Synaptic vesicle cycle - Sorex araneus (European shrew)
KEGG pathway sara04721
Organism: Sorex araneus (European shrew) (Eukaryotes > Animals > Mammals > Eulipotyphla)
Projected from a reference pathway through KEGG orthologs, so not all of it need apply to this organism.
Class: Organismal Systems > Nervous system

Communication between neurons is mediated by the release of neurotransmitter from synaptic vesicles (SVs). At the nerve terminal, SVs cycle through repetitive episodes of exocytosis and endocytosis. SVs are filled with neurotransmitters by active transport. The loaded SVs are then docked at a specialized region of the presynaptic plasma membrane known as the active zone, where they undergo a priming reaction. Upon arrival of an action potential, Ca2+ enters through voltage-gated channels and neurotransmitter is released by exocytosis, usually in less than a millisecond. After fusion, the vesicle is retrieved by endocytosis and reloaded for another round of exocytosis.

[Interactions and regulation (reference wiring, genes placed by orthology)]
- CLTA group (CLTA, CLTB, CLTCL1, CLTC) binds AP2A1 group (AP2A1, AP2A2, AP2B1, AP2M1, AP2S1).
- RAB3A binds RIMS1.
- STXBP1 binds STX1A/STX1B/STX2.
- STX1A/STX1B/STX2 binds SNAP25/101537441 [SNAP25].
- VAMP2/101550827 [VAMP2] binds STX1A/STX1B/STX2.
- Calcium cation binds SYT1.
- STX1A/STX1B/STX2 binds VAMP2/101550827 [VAMP2].

[Genes]
- DNM1 (101539353): dynamin-1 isoform X4 [K01528; EC 3.6.5.5]
- DNM3 (101545775): dynamin-3 [K01528; EC 3.6.5.5]
- ATP6V1H (101543620): V-type H+-transporting ATPase subunit H [K02144]
- ATP6V1A (101541862): V-type H+-transporting ATPase subunit A [K02145; EC 7.1.2.2]
- 101542203: V-type H+-transporting ATPase subunit d [K02146]
- ATP6V0D1 (101554436): V-type H+-transporting ATPase subunit d [K02146]
- ATP6V0D2 (101558300): V-type H+-transporting ATPase subunit d [K02146]
- ATP6V1B1 (101542582): V-type proton ATPase subunit B, kidney isoform [K02147]
- ATP6V1B2 (101547059): V-type proton ATPase subunit B, brain isoform [K02147]
- ATP6V1C2 (101539775): V-type H+-transporting ATPase subunit C [K02148]
- ATP6V1C1 (101548390): V-type H+-transporting ATPase subunit C [K02148]
- 101548021: V-type H+-transporting ATPase subunit D [K02149]
- ATP6V1D (101552820): V-type H+-transporting ATPase subunit D [K02149]
- ATP6V1E2 (101542770): V-type H+-transporting ATPase subunit E [K02150]
- ATP6V1E1 (101552927): V-type H+-transporting ATPase subunit E [K02150]
- ATP6V1F (101541960): V-type H+-transporting ATPase subunit F [K02151]
- ATP6V1G3 (101540479): V-type H+-transporting ATPase subunit G [K02152]
- 101554323: V-type H+-transporting ATPase subunit G [K02152]
- ATP6V1G2 (101557757): V-type H+-transporting ATPase subunit G [K02152]
- ATP6V1G1 (101559365): V-type H+-transporting ATPase subunit G [K02152]
- ATP6V0E2 (101545052): V-type H+-transporting ATPase subunit e [K02153]
- ATP6V0E1 (101550774): V-type H+-transporting ATPase subunit e [K02153]
- ATP6V0A2 (101539073): V-type proton ATPase 116 kDa subunit a isoform 2 [K02154]
- ATP6V0A4 (101553257): V-type proton ATPase 116 kDa subunit a isoform 4 [K02154]
- ATP6V0A1 (101553950): V-type proton ATPase 116 kDa subunit a isoform 1 isoform X1 [K02154]
- TCIRG1 (101554783): V-type proton ATPase 116 kDa subunit a isoform 3 [K02154]
- 101549531: V-type H+-transporting ATPase 16kDa proteolipid subunit [K02155]
- ATP6V0C (101558947): V-type H+-transporting ATPase 16kDa proteolipid subunit [K02155]
- ATP6V0B (101536866): V-type H+-transporting ATPase 21kDa proteolipid subunit [K03661]
- CACNA1A (101538128): voltage-dependent P/Q-type calcium channel subunit alpha-1A [K04344]
- STX1A (101543347): syntaxin-1A [K04560]
- CLTA (101553825): clathrin light chain A isoform X1 [K04644]
- CLTB (101541789): clathrin light chain B [K04645]
- CLTCL1 (101551212): clathrin heavy chain 2 isoform X1 [K04646]
- CLTC (101555803): clathrin heavy chain 1 isoform X1 [K04646]
- CACNA1B (101553272): voltage-dependent N-type calcium channel subunit alpha-1B [K04849]
- SLC6A1 (101551686): solute carrier family 6 (neurotransmitter transporter, GABA) member 1 [K05034]
- SLC6A2 (101540435): solute carrier family 6 (neurotransmitter transporter, noradrenalin) member 2 [K05035]
- SLC6A3 (101548982): solute carrier family 6 (neurotransmitter transporter, dopamine) member 3 [K05036]
- SLC6A4 (101547135): solute carrier family 6 (neurotransmitter transporter, serotonin) member 4 [K05037]
- SLC6A5 (101556882): solute carrier family 6 (neurotransmitter transporter, glycine) member 5/9 [K05038]
- SLC6A9 (101558800): solute carrier family 6 (neurotransmitter transporter, glycine) member 5/9 [K05038]
- SLC6A11 (101559164): solute carrier family 6 (neurotransmitter transporter, GABA) member 11 [K05044]
- SLC6A12 (101539310): solute carrier family 6 (neurotransmitter transporter, betaine/GABA) member 12 [K05045]
- SLC6A13 (101539048): solute carrier family 6 (neurotransmitter transporter, GABA) member 13 [K05046]
- SLC1A1 (101548877): excitatory amino acid transporter 3 [K05612]
- SLC1A2 (101541956): excitatory amino acid transporter 2 [K05613]
- SLC1A3 (101553671): excitatory amino acid transporter 1 [K05614]
- SLC1A6 (101548164): excitatory amino acid transporter 4 [K05617]
- SLC1A7 (101540108): excitatory amino acid transporter 5 isoform X1 [K05618]
- NSF (101538478): vesicle-fusing ATPase [K06027; EC 3.6.4.6]
- RAB3A (101540675): ras-related protein Rab-3A [K07882]
- SLC18A2 (101542593): MFS transporter, DHA1 family, solute carrier family 18 (vesicular amine transporter), member A1/2 [K08155]
- SLC18A1 (101555547): MFS transporter, DHA1 family, solute carrier family 18 (vesicular amine transporter), member A1/2 [K08155]
- STX1B (101548515): syntaxin-1B [K08486]
- STX2 (101556081): syntaxin-2 [K08486]
- AP2A1 (101548080): AP-2 complex subunit alpha-1 isoform X1 [K11824]
- AP2A2 (101548732): AP-2 complex subunit alpha-2 [K11824]
- AP2B1 (101545746): AP-2 complex subunit beta [K11825]
- AP2M1 (101549344): AP-2 complex subunit mu isoform X1 [K11826]
- AP2S1 (101555109): AP-2 complex subunit sigma [K11827]
- SLC17A8 (101538775): vesicular glutamate transporter 3 [K12302]
- SLC17A7 (101544639): vesicular glutamate transporter 1 [K12302]
- SLC17A6 (101551115): vesicular glutamate transporter 2 [K12302]
- 101550827: synaptobrevin-1-like [K13504]
- VAMP2 (101554457): vesicle-associated membrane protein 2 [K13504]
- 101537969: MFS transporter, DHA1 family, solute carrier family 18 (vesicular acetylcholine transporter), member A3 [K14636]
- SLC18A3 (101553777): MFS transporter, DHA1 family, solute carrier family 18 (vesicular acetylcholine transporter), member A3 [K14636]
- SLC32A1 (101547695): solute carrier family 32 (vesicular inhibitory amino acid transporter) [K15015]
- SYT1 (101555870): synaptotagmin-1 isoform X1 [K15290]
- RIMS1 (101545305): regulating synaptic membrane exocytosis protein 1 isoform X1 [K15291]
- STXBP1 (101543050): syntaxin-binding protein 1 [K15292]
- UNC13C (101540604): protein unc-13 homolog C [K15293]
- UNC13B (101541039): LOW QUALITY PROTEIN: protein unc-13 homolog B [K15293]
- UNC13A (101554509): protein unc-13 homolog A [K15293]
- CPLX2 (101540744): complexin-2 [K15294]
- CPLX1 (101556826): complexin-1 [K15294]
- CPLX3 (101544621): complexin-3 [K15295]
- CPLX4 (101550815): complexin-4 [K15295]
- NAPA (101552889): alpha-soluble NSF attachment protein [K15296]
- 101537441: synaptosomal-associated protein 25-like [K18211]
- SNAP25 (101545156): synaptosomal-associated protein 25 isoform X1 [K18211]
- DNM2 (101551688): dynamin-2 [K23484; EC 3.6.5.5]
